A KEGG organism pathway
Organism: Akkermansia massiliensis (Prokaryotes > Bacteria > Verrucomicrobiota > Akkermansia)
Projected from a reference pathway through KEGG orthologs, so not all of it need apply to this organism.

[Reactions]
Phenylpyruvate <=> L-Phenylalanine. L-Phenylalanine + 2-Oxoglutarate <=> Phenylpyruvate + L-Glutamate (R00694, EC 2.6.1.1, 2.6.1.9). Catalysed by aspartate aminotransferase: J5W79_09290; histidinol-phosphate aminotransferase: J5W79_12570.

Name of this pathway: Phenylalanine metabolism - Akkermansia massiliensis
KEGG pathway amak00360
Class: Metabolism > Amino acid metabolism
